Vitamin B2 metabolism in Enterococcus faecalis ERR2230129
Subsystem of AGORA2 Enterococcus faecalis ERR2230129, a genome-scale metabolic model of Enterococcus faecalis ERR2230129, version 2.01. It holds 5 reactions and 5 genes.

1. Ferroxidase, EC 1.16.3.1
   4 Fe2+ + 4 H+ + O2 → 4 Fe3+ + 2 H2O  (cytosol)
   Genes: ERR2230129.contigs.RAST.CDS.710

2. GTP diphosphokinase, EC 2.7.6.5
   ATP + GTP → AMP + Guanosine 3-diphosphate 5-triphosphate + H+  (cytosol)
   Genes: ERR2230129.contigs.RAST.CDS.958 or ERR2230129.contigs.RAST.CDS.1642

3. 5-Nucleotidase (dTMP), EC 3.1.3.35, 3.1.3.5, 3.1.3.89
   H2O + NMN → phosphate + N-Ribosylnicotinamide  (cytosol)
   Genes: ERR2230129.contigs.RAST.CDS.1295

4. Riboflavin Kinase, EC 2.7.1.26
   ATP + Riboflavin → ADP + FMN + H+  (cytosol)
   Genes: ERR2230129.contigs.RAST.CDS.1699 and ERR2230129.contigs.RAST.CDS.1699

5. FMN Adenylyltransferase, EC 2.7.7.2
   ATP + FMN + H+ → FAD + Diphosphate  (cytosol)
   Genes: ERR2230129.contigs.RAST.CDS.1699 and ERR2230129.contigs.RAST.CDS.1699